phytyl diphosphate biosynthesis

Organism: Carica papaya
Source: PapayaCyc enzyme list, placed on PMN pathways by enzyme name (computationally predicted pathway/genome database)

Identifier: PWY-5063
Synonyms: phytyl pyrophosphate biosynthesis; phytyl-PP biosynthesis
Pathway class: Phytyl Diphosphate Biosynthesis
Part of: superpathway of phylloquinol biosynthesis
Linked pathways: phytyl diphosphate -> chlorophyll a biosynthesis I -> vitamin E biosynthesis (tocopherols) -> phylloquinol biosynthesis
Evidence in the reference record: author statement, computational
References: PMID 15568974

Summary (from the reference record of this pathway):
General information: The phytyl chain is an essential component in the structure of the diverse group of prenyllipids such as chlorophylls, tocopherols and phylloquinone [PMID 9492312]. The phytyl chain allows for the insertion of those compounds into the hydrophobic core of membranes such as the plastid membrane of chloroplasts and etioplasts. Two date, in the case of the formation of chlorophylls, two pathways of prenylation have been considered: a) the first concerns the prenylation of chlorophyllide a with geranylgeranyl diphosphate (GGPP) to form geranylgeranyl-chlorophyllide a, this latter being then converted through several successive steps of reduction to form chlorophyll a (see chlorophyll a biosynthesis II), and b) the second first converts geranylgeranyl diphosphate to phytyl diphosphate (phyPP, this pathway), this latter compound being prenylated to chlorophyllide a to form chlorophyll a. The former route was detected in plant etioplasts [PMID 7408876], whilst the second was reported in chloroplasts (where tocopherol [PMID 7447462] and phylloquinone [PMID 7274213] also appear to be using route of prenylation using preformed phyPP). Enzyme information: In Arabidopsis thaliana a multifunctional enzyme was shown to be able to catalyze the multiple reduction steps in both routes: GGPP to phyPP as well as GG-chlorophyllide a to chlorophyll a [PMID 9492312].

Reaction steps:
1. geranylgeranyl diphosphate + NADPH + H+ => dihydrogeranylgeranyl diphosphate + NADP+ (EC 1.3.1; RXN-7658)
   enzyme: geranylgeranyl diphosphate reductase, encoded by EVM.TU.SUPERCONTIG_423.4, EVM.TU.SUPERCONTIG_193.12
2. dihydrogeranylgeranyl diphosphate + NADPH + H+ => tetrahydrogeranylgeranyl diphosphate + NADP+ (EC 1.3.1; RXN-7659)
   enzyme: dihydrogeranylgeranyl diphosphate reductase, encoded by EVM.TU.SUPERCONTIG_423.4, EVM.TU.SUPERCONTIG_193.12
3. tetrahydrogeranylgeranyl diphosphate + NADPH + H+ => phytyl diphosphate + NADP+ (EC 1.3.1; RXN-7660)
   enzyme: tetrahydrogeranylgeranyl diphosphate reductase, encoded by EVM.TU.SUPERCONTIG_423.4, EVM.TU.SUPERCONTIG_193.12

Genes (2): EVM.TU.SUPERCONTIG_423.4, EVM.TU.SUPERCONTIG_193.12
